L-isoleucine biosynthesis in Rodentibacter mrazii

Class: Amino-acid biosynthesis. Proteins placed by automatic annotation (unreviewed entries).

Sub-pathway: 2-oxobutanoate from L-threonine
Step 1 of 1: threonine ammonia-lyase (EC 4.3.1.19). Genes: ilvA (BKK47_05690, A0A1V3IFY4)
  L-threonine = 2-oxobutanoate + NH4(+) [RHEA:22108]

Sub-pathway: L-isoleucine from 2-oxobutanoate
Step 1 of 4: acetolactate synthase (EC 2.2.1.6). Genes: BKK47_05670 (A0A1V3IG57), BKK47_00055 (A0A1V3IK06), BKK47_00050 (A0A1V3IK09)
  2 pyruvate + H(+) = (2S)-2-acetolactate + CO2 [RHEA:25249]
Step 2 of 4: ketol-acid reductoisomerase (NADP(+)) (EC 1.1.1.86); ketol-acid reductoisomerase [NAD(P)(+)] (EC 1.1.1.383). Genes: ilvC (BKK47_10635, A0A1V3ID53)
  (2R)-2,3-dihydroxy-3-methylbutanoate + NADP(+) = (2S)-2-acetolactate + NADPH + H(+) [RHEA:22068]
  (2R,3R)-2,3-dihydroxy-3-methylpentanoate + NADP(+) = (S)-2-ethyl-2-hydroxy-3-oxobutanoate + NADPH + H(+) [RHEA:13493]
Step 3 of 4: dihydroxy-acid dehydratase (EC 4.2.1.9). Genes: ilvD (BKK47_05685, A0A1V3IGX5)
  (2R)-2,3-dihydroxy-3-methylbutanoate = 3-methyl-2-oxobutanoate + H2O [RHEA:24809]
  (2R,3R)-2,3-dihydroxy-3-methylpentanoate = (S)-3-methyl-2-oxopentanoate + H2O [RHEA:27694]
Step 4 of 4: branched-chain-amino-acid transaminase (EC 2.6.1.42). Genes: BKK47_04710 (A0A1V3IGH3)
  L-isoleucine + 2-oxoglutarate = (S)-3-methyl-2-oxopentanoate + L-glutamate [RHEA:24801]
  L-valine + 2-oxoglutarate = 3-methyl-2-oxobutanoate + L-glutamate [RHEA:24813]
  L-leucine + 2-oxoglutarate = 4-methyl-2-oxopentanoate + L-glutamate [RHEA:18321]
